One subsystem of EMBL GEMs Actinomycetospora chiangmaiensis DSM 45062, a genome-scale metabolic model of Actinomycetospora chiangmaiensis DSM 45062: 13 reactions and 13 genes.
The model file names no subsystems; reactions are grouped by the subsystem or pathway that their identifiers have in BiGG, VMH, KEGG or MetaCyc, so a group may be only a fragment of its pathway.

1. 4 hydroxybenzoate NADPHoxygen oxidoreductase  3 hydroxylating, EC 1.14.13.33
   4-Hydroxybenzoate + H+ + NADPH + O2 -> H2O + NADP+ + 3,4-Dihydroxybenzoate  (cytosol)
   Genes: WP_018333111.1

2. Protocatechuate 3 4 dioxygenase, EC 1.13.11.3
   O2 + 3,4-Dihydroxybenzoate -> 2 H+ + Cis,cis-Butadiene-1,2,4-tricarboxylate  (cytosol)
   Genes: WP_018333109.1 and WP_018333110.1

3. MUCCY kt, EC 5.5.1.2
   H+ + Cis,cis-Butadiene-1,2,4-tricarboxylate -> 4-Carboxymuconolactone  (cytosol)
   Genes: WP_033414519.1

4. 4CMLCL kt, EC 4.1.1.44
   H+ + 4-Carboxymuconolactone -> CO2 + 5-Oxo-4,5-dihydrofuran-2-acetate  (cytosol)
   Genes: WP_018333149.1

5. Mucolactone isomerase, EC 5.3.3.4
   Mucolactone <-> 5-Oxo-4,5-dihydrofuran-2-acetate  (cytosol)
   Genes: WP_018332973.1

6. 3-oxoadipate enol-lactone hydrolase, EC 3.1.1.24
   H2O + 5-Oxo-4,5-dihydrofuran-2-acetate -> H+ + 3-Oxoadipate  (cytosol)
   Genes: WP_051085956.1

7. Benzoate 1,2-dioxygenase, EC 1.14.12.10
   H+ + NADH + O2 + Benzoate -> NAD+ + Cis-1,2-Dihydroxycyclohexa-3,5-diene-1-carboxylate  (cytosol)

8. 1,2-dihydrodihydroxybenzoate dehydrogenase, EC 1.3.1.25
   NAD+ + Cis-1,2-Dihydroxycyclohexa-3,5-diene-1-carboxylate -> CO2 + NADH + Catechol  (cytosol)
   Genes: WP_018330843.1

9. Catechol 1,2-dioxygenase;, EC 1.13.11.1
   O2 + Catechol -> 2 H+ + Cis,cis-Muconate  (cytosol)
   Genes: WP_018332976.1

10. Muconate cycloisomerase, EC 5.5.1.1
   H+ + Cis,cis-Muconate <-> Mucolactone  (cytosol)
   Genes: WP_018332974.1 or WP_018335568.1

11. Dehydroshikimate dehydratase, EC 4.2.1.118
   3-Dehydroshikimate -> H2O + 3,4-Dihydroxybenzoate  (cytosol)
   Genes: WP_018334734.1

12. Feruloyl coenzyme A synthetase  AMP forming, EC 6.2.1.34
   ATP + CoA + Ferulate -> AMP + Diphosphate + Feruloyl-CoA  (cytosol)

13. Enoyl coa hydratasealdolase, EC 4.1.2.41
   H2O + Feruloyl-CoA -> Acetyl-CoA + Vanillin  (cytosol)
   Genes: WP_018333114.1

Genes: WP_018333149.1, WP_018333111.1, WP_018330843.1, WP_018332976.1, WP_018334734.1, WP_018333114.1, WP_018332974.1, WP_018335568.1, WP_033414519.1, WP_018332973.1, WP_051085956.1, WP_018333109.1, WP_018333110.1

Subsystem: Aromatic Compounds Degradation, B Ketoadipate pathway